Complex: Predicted complex OR14J1-OR8A1-PRSS21
Organism: Homo sapiens
Complex Portal accession: CPX-22595

Components:
OR8A1 (Olfactory receptor 8A1, UniProt Q8NGG7)
OR14J1 (Olfactory receptor 14J1, UniProt Q9UGF5)
PRSS21 (Testisin, UniProt Q9Y6M0)

hu.MAP: huMAP3_15026.1
Evidence: machine learning method evidence used in automatic assertion (ECO:0008004)